# Pantothenate and CoA biosynthesis - Coturnix japonica (Japanese quail)
KEGG pathway cjo00770
Organism: Coturnix japonica (Japanese quail) (Eukaryotes > Animals > Birds > Galliformes)
Projected from a reference pathway through KEGG orthologs, so not all of it need apply to this organism.
Class: Metabolism > Metabolism of cofactors and vitamins

Coenzyme A biosynthesis, pantothenate => CoA (module M00120, complete in this genome)
1) Pantothenate => D-4'-Phosphopantothenate. ATP + Pantothenate <=> ADP + D-4'-Phosphopantothenate (R03018, EC 2.7.1.33). Catalysed by type II pantothenate kinase: PANK1 (107315880), PANK2 (107314114), PANK3 (107320250).
2) D-4'-Phosphopantothenate => (R)-4'-Phosphopantothenoyl-L-cysteine. ATP + D-4'-Phosphopantothenate + L-Cysteine <=> AMP + Diphosphate + (R)-4'-Phosphopantothenoyl-L-cysteine (R04230, EC 6.3.2.51). Catalysed by phosphopantothenate---cysteine ligase (ATP): PPCS (107323493).
3) (R)-4'-Phosphopantothenoyl-L-cysteine => Pantetheine 4'-phosphate. (R)-4'-Phosphopantothenoyl-L-cysteine <=> Pantetheine 4'-phosphate + CO2 (R03269, EC 4.1.1.36). Catalysed by phosphopantothenoylcysteine decarboxylase: PPCDC (107318574).
4) Pantetheine 4'-phosphate <=> Dephospho-CoA. ATP + Pantetheine 4'-phosphate <=> Diphosphate + Dephospho-CoA (R03035, EC 2.7.7.3). Catalysed by phosphopantetheine adenylyltransferase / dephospho-CoA kinase: COASY (107325315), 107325150.
5) Dephospho-CoA => CoA. ATP + Dephospho-CoA <=> ADP + CoA (R00130, EC 2.7.1.24). Catalysed by phosphopantetheine adenylyltransferase / dephospho-CoA kinase: COASY, 107325150.

Pyrimidine degradation, uracil => beta-alanine, thymine => 3-aminoisobutanoate (module M00046, complete in this genome)
1) Uracil <=> 5,6-Dihydrouracil. 5,6-Dihydrouracil + NADP+ <=> Uracil + NADPH + H+ (R00978, EC 1.3.1.2). Catalysed by dihydropyrimidine dehydrogenase (NADP+): DPYD (107317539).
2) 5,6-Dihydrouracil => 3-Ureidopropionate. 5,6-Dihydrouracil + H2O <=> 3-Ureidopropionate (R02269, EC 3.5.2.2). Catalysed by dihydropyrimidinase: DPYS (107310416).
3) 3-Ureidopropionate => beta-Alanine. 3-Ureidopropionate + H2O <=> beta-Alanine + CO2 + Ammonia (R00905, EC 3.5.1.6). Catalysed by beta-ureidopropionase: UPB1 (107321424).
4) New starting compound: Thymine => (R)-5,6-Dihydrothymine. (R)-5,6-Dihydrothymine + NADP+ <=> Thymine + NADPH + H+ (R01415, EC 1.3.1.2). Catalysed by dihydropyrimidine dehydrogenase (NADP+): DPYD.
5) (R)-5,6-Dihydrothymine => (R)-3-Ureidoisobutyrate. (R)-5,6-Dihydrothymine + H2O <=> (R)-3-Ureidoisobutyrate (R03055, EC 3.5.2.2). Catalysed by dihydropyrimidinase: DPYS.
6) (R)-3-Ureidoisobutyrate => (R)-3-Amino-2-methylpropanoate. (R)-3-Ureidoisobutyrate + H2O <=> (R)-3-Amino-2-methylpropanoate + CO2 + Ammonia (R04666, EC 3.5.1.6). Catalysed by beta-ureidopropionase: UPB1.

Further reactions
* L-Valine <=> 3-Methyl-2-oxobutanoic acid. L-Valine + 2-Oxoglutarate <=> 3-Methyl-2-oxobutanoic acid + L-Glutamate (R01214, EC 2.6.1.42). Catalysed by branched-chain amino acid aminotransferase: 107307233, BCAT1 (107316588).
* L-Aspartate => beta-Alanine. L-Aspartate <=> beta-Alanine + CO2 (R00489, EC 4.1.1.11). Catalysed by sulfinoalanine decarboxylase / aspartate 1-decarboxylase: GADL1 (107309316), CSAD (107306953).
* 3-Aminopropanal => beta-Alanine. 3-Aminopropanal + NAD+ + H2O <=> beta-Alanine + NADH + H+ (R00904, EC 1.2.1.3). Catalysed by aldehyde dehydrogenase (NAD+): ALDH2 (107321157), ALDH3A2 (107322396).
* Pantetheine 4'-phosphate <=> Dephospho-CoA. Dephospho-CoA + H2O <=> Pantetheine 4'-phosphate + AMP (R03036, EC 3.6.1.9). Catalysed by ectonucleotide pyrophosphatase/phosphodiesterase family member 1/3: ENPP1 (107311741), ENPP3 (107311729).
* CoA + Apo-[acyl-carrier protein] => Acyl-carrier protein + Adenosine 3',5'-bisphosphate. CoA + Apo-[acyl-carrier protein] <=> Adenosine 3',5'-bisphosphate + Acyl-carrier protein (R01625, EC 2.7.8.-). Catalysed by 4'-phosphopantetheinyl transferase: AASDHPPT (107308361).
* Pantetheine => Pantetheine 4'-phosphate. ATP + Pantetheine <=> ADP + Pantetheine 4'-phosphate (R02971, EC 2.7.1.33). Catalysed by type II pantothenate kinase: PANK1, PANK2, PANK3.
* Pantetheine => Pantothenate. Pantetheine + H2O <=> Pantothenate + Cysteamine (R02973, EC 3.5.1.92). Catalysed by pantetheine hydrolase: VNN1 (107311722), 107311723.
* N-((R)-Pantothenoyl)-L-cysteine => (R)-4'-Phosphopantothenoyl-L-cysteine. ATP + N-((R)-Pantothenoyl)-L-cysteine <=> ADP + (R)-4'-Phosphopantothenoyl-L-cysteine (R04391, EC 2.7.1.33). Catalysed by type II pantothenate kinase: PANK1, PANK2, PANK3.

Modules complete in this genome
* Pyrimidine degradation, uracil => beta-alanine, thymine => 3-aminoisobutanoate (M00046)
* Coenzyme A biosynthesis, pantothenate => CoA (M00120)
